Bile acid biosynthesis in Phaethon lepturus

Class: Lipid metabolism. Proteins placed by automatic annotation (unreviewed entries).

Other members. Genes: N335_14432 (A0A091TS64)
